# 946484 targets

Organism: Arabidopsis lyrata
Source: PlantRegMap
Method: promoter motif matches that lie in conserved elements or pass the FunTFBS conservation filter

Targets with a functional binding site (FunTFBS) (11):
949038, 483241, 472900, 894880, 311954, 496103, 893177, 346783, 471744, 919270, 474224

Targets with a motif in a conserved element (89):
488241, 337558, 315497, 482891, 913385, 323999, 478379, 934210, 335160, 943361, 354949, 907854, 891512, 485932, 892011, 490505, 921010, 323639, 491902, 907284, 472488, 488106, 914585, 315563, 902613,
905096, 929958, 937908, 895189, 922508, 318738, 472247, 942945, 473321, 332994, 473964, 928282, 485991, 896332, 946680, 952058, 482732, 480300, 937876, 927083, 948939, 494030, 472616, 488121, 924811,
476384, 339748, 949127, 941967, 477348, 903706, 921942, 945326, 497370, 949395, 938259, 913230, 352483, 490808, 927476, 482425, 944194, 475560, 357447, 948695, 478858, 938122, 474563, 944195, 948892,
476624, 920671, 935279, 919269, 912921, 925797, 940917, 475606, 947636, 944068, 476167, 330390, 495104, 490498
